MapMan bin: Protein homeostasis > ubiquitin-proteasome system > ubiquitin-fold protein conjugation > ubiquitin conjugation (ubiquitylation) > ubiquitin-ligase E3 activities > RING-domain E3 ligase activities > E3 ubiquitin ligase (BRG)
Species: Solanum lycopersicum
Database: MapMan bin assignment (MapMan store resource 539)
Identifier: 19.2.2.1.4.3.11
Parent bin: Protein homeostasis > ubiquitin-proteasome system > ubiquitin-fold protein conjugation > ubiquitin conjugation (ubiquitylation) > ubiquitin-ligase E3 activities > RING-domain E3 ligase activities

Genes assigned to this bin (2):
- LOC101246293 (BOI-related E3 ubiquitin-protein ligase 1)
- Solyc02g069180
